Protein homeostasis > ubiquitin-proteasome system > ubiquitin-fold protein conjugation > ubiquitin conjugation (ubiquitylation) > ubiquitin receptor regulatory protein (DA1)
Cenchrus purpureus, MapMan bin assignment (PLAZA 5.0)

Identifier: 19.2.2.1.6
Parent bin: Protein homeostasis > ubiquitin-proteasome system > ubiquitin-fold protein conjugation > ubiquitin conjugation (ubiquitylation)

Genes assigned to this bin (8):
- GWHGAORA027061
- GWHGAORA034859
- GWHGAORA014427
- GWHGAORA051719
- GWHGAORA055411
- GWHGAORA018895
- GWHGAORA053347
- GWHGAORA017113
